A KEGG organism pathway
Organism: Nomascus leucogenys (northern white-cheeked gibbon) (Eukaryotes > Animals > Mammals > Primates)
Genes are placed on KEGG's reference pathway by orthology. The organism may not use every step.

## Reactions
Succinate + Quinone => Fumarate + Hydroquinone. Quinone + Succinate <=> Hydroquinone + Fumarate (R02164, EC 1.3.5.1). Catalysed by succinate dehydrogenase (ubiquinone) flavoprotein subunit: SDHA (100593202), 115834056, 100600690, 101177207, 115833880; succinate dehydrogenase (ubiquinone) iron-sulfur subunit: SDHB (100582706); succinate dehydrogenase (ubiquinone) cytochrome b560 subunit: SDHC (100607083); succinate dehydrogenase (ubiquinone) membrane anchor subunit: 100590500, SDHD (100584747).
Ubiquinone + NADH + H+ => Ubiquinol + NAD+. Ubiquinone + NADH + H+ + 4 H+ <=> Ubiquinol + NAD+ + 4 H+ (R11945, EC 7.1.1.2). Catalysed by NADH-ubiquinone oxidoreductase chain 1: ND1 (16545241); NADH-ubiquinone oxidoreductase chain 2: ND2 (16545240); NADH-ubiquinone oxidoreductase chain 3: ND3 (16545229); NADH-ubiquinone oxidoreductase chain 4: ND4 (16545234); NADH-ubiquinone oxidoreductase chain 4L: ND4L (16545235); NADH-ubiquinone oxidoreductase chain 5: ND5 (16545233); NADH-ubiquinone oxidoreductase chain 6: ND6 (16545232); NADH dehydrogenase (ubiquinone) Fe-S protein 1: NDUFS1 (100581296); NADH dehydrogenase (ubiquinone) Fe-S protein 2: NDUFS2 (100603263); NADH dehydrogenase (ubiquinone) Fe-S protein 3: NDUFS3 (100581013); NADH dehydrogenase (ubiquinone) Fe-S protein 7: NDUFS7 (100601339); NADH dehydrogenase (ubiquinone) Fe-S protein 8: NDUFS8 (100583320); NADH dehydrogenase (ubiquinone) flavoprotein 1: NDUFV1 (100580871); NADH dehydrogenase (ubiquinone) flavoprotein 2: NDUFV2 (100600027).
Ubiquinone + Succinate <=> Ubiquinol + Fumarate (R13223, EC 1.3.5.1). Catalysed by succinate dehydrogenase (ubiquinone) flavoprotein subunit: SDHA, 115834056, 100600690, 101177207, 115833880; succinate dehydrogenase (ubiquinone) iron-sulfur subunit: SDHB.

## Other genes on the map
NDUFS4 (100590696): NADH dehydrogenase [ubiquinone] iron-sulfur protein 4, mitochondrial isoform X1 [K03937]
100607157: NADH dehydrogenase (ubiquinone) Fe-S protein 5 [K03938]
100580677: NADH dehydrogenase (ubiquinone) Fe-S protein 5 [K03938]
NDUFS5 (115837547): NADH dehydrogenase [ubiquinone] iron-sulfur protein 5 [K03938]
NDUFS6 (100601147): NADH dehydrogenase [ubiquinone] iron-sulfur protein 6, mitochondrial [K03939]
NDUFV3 (100596062): NADH dehydrogenase [ubiquinone] flavoprotein 3, mitochondrial isoform X2 [K03944]
NDUFA1 (115833278): NADH dehydrogenase [ubiquinone] 1 alpha subcomplex subunit 1 [K03945]
NDUFA2 (100605663): NADH dehydrogenase [ubiquinone] 1 alpha subcomplex subunit 2 [K03946]
100601477: NADH dehydrogenase (ubiquinone) 1 alpha subcomplex subunit 2 [K03946]
NDUFA3 (100606613): NADH dehydrogenase [ubiquinone] 1 alpha subcomplex subunit 3 [K03947]
115834433: NADH dehydrogenase (ubiquinone) 1 alpha subcomplex subunit 3 [K03947]
COXFA4 (100588090): cytochrome c oxidase subunit NDUFA4 [K03948]
115836001: NADH dehydrogenase (ubiquinone) 1 alpha subcomplex subunit 4 [K03948]
100604070: NADH dehydrogenase (ubiquinone) 1 alpha subcomplex subunit 5 [K03949]
100583725: NADH dehydrogenase (ubiquinone) 1 alpha subcomplex subunit 5 [K03949]
NDUFA5 (100580691): NADH dehydrogenase [ubiquinone] 1 alpha subcomplex subunit 5 [K03949]
100587987: NADH dehydrogenase (ubiquinone) 1 alpha subcomplex subunit 5 [K03949]
NDUFA6 (100606552): NADH dehydrogenase [ubiquinone] 1 alpha subcomplex subunit 6 [K03950]
NDUFA7 (100588818): NADH dehydrogenase [ubiquinone] 1 alpha subcomplex subunit 7 [K03951]
NDUFA8 (100582034): NADH dehydrogenase [ubiquinone] 1 alpha subcomplex subunit 8 [K03952]
NDUFA9 (100586090): NADH dehydrogenase [ubiquinone] 1 alpha subcomplex subunit 9, mitochondrial [K03953]
NDUFA10 (100602594): NADH dehydrogenase [ubiquinone] 1 alpha subcomplex subunit 10, mitochondrial isoform X1 [K03954]
NDUFAB1 (100598663): acyl carrier protein, mitochondrial [K03955]
100582744: NADH dehydrogenase (ubiquinone) 1 alpha/beta subcomplex 1, acyl-carrier protein [K03955]
NDUFA11 (100586588): NADH dehydrogenase [ubiquinone] 1 alpha subcomplex subunit 11 [K03956]
NDUFA12 (100579680): NADH dehydrogenase [ubiquinone] 1 alpha subcomplex subunit 12 [K11352]
NDUFA13 (100581538): NADH dehydrogenase [ubiquinone] 1 alpha subcomplex subunit 13 [K11353]
NDUFB1 (100603049): NADH dehydrogenase [ubiquinone] 1 beta subcomplex subunit 1 [K03957]
115834798: NADH dehydrogenase (ubiquinone) 1 beta subcomplex subunit 1 [K03957]
NDUFB2 (100583181): NADH dehydrogenase [ubiquinone] 1 beta subcomplex subunit 2, mitochondrial isoform X2 [K03958]
NDUFB3 (100591674): NADH dehydrogenase [ubiquinone] 1 beta subcomplex subunit 3 [K03959]
NDUFB4 (100595831): NADH dehydrogenase [ubiquinone] 1 beta subcomplex subunit 4 [K03960]
NDUFB5 (100592262): NADH dehydrogenase [ubiquinone] 1 beta subcomplex subunit 5, mitochondrial isoform X1 [K03961]
NDUFB6 (100597315): NADH dehydrogenase [ubiquinone] 1 beta subcomplex subunit 6 [K03962]
NDUFB7 (100607066): NADH dehydrogenase [ubiquinone] 1 beta subcomplex subunit 7 [K03963]
NDUFB8 (100603586): NADH dehydrogenase [ubiquinone] 1 beta subcomplex subunit 8, mitochondrial [K03964]
NDUFB9 (100584104): NADH dehydrogenase [ubiquinone] 1 beta subcomplex subunit 9 [K03965]
NDUFB10 (100602977): NADH dehydrogenase [ubiquinone] 1 beta subcomplex subunit 10 isoform X1 [K03966]
NDUFB11 (100598012): NADH dehydrogenase [ubiquinone] 1 beta subcomplex subunit 11, mitochondrial [K11351]
NDUFC1 (100583388): NADH dehydrogenase [ubiquinone] 1 subunit C1, mitochondrial [K03967]
NDUFC2 (100584534): NADH dehydrogenase [ubiquinone] 1 subunit C2 [K03968]
100605926: cytochrome b-c1 complex subunit Rieske, mitochondrial isoform X1 [K00411; EC 7.1.1.8]
CYTB (16545231): cytochrome b [K00412]
100604545: ubiquinol-cytochrome c reductase cytochrome c1 subunit [K00413]
100593270: cytochrome b-c1 complex subunit 1, mitochondrial isoform X1 [K00414]
100592631: cytochrome b-c1 complex subunit 2, mitochondrial [K00415]
100589568: ubiquinol-cytochrome c reductase subunit 6 [K00416]
100604897: ubiquinol-cytochrome c reductase subunit 7 [K00417]
100601353: ubiquinol-cytochrome c reductase subunit 8 [K00418]
100601682: ubiquinol-cytochrome c reductase subunit 9 [K00419]
100605939: ubiquinol-cytochrome c reductase subunit 10 [K00420]
100586480: protoheme IX farnesyltransferase, mitochondrial [K02257; EC 2.5.1.141]
COX3 (16545230): cytochrome c oxidase subunit III [K02262]
COX1 (16545239): cytochrome c oxidase subunit I [K02256; EC 7.1.1.9]
COX2 (16545238): cytochrome c oxidase subunit II [K02261]
100597359: cytochrome c oxidase subunit 4 [K02263]
100584639: cytochrome c oxidase subunit 4 [K02263]
100582955: cytochrome c oxidase subunit 5a [K02264]
100588957: cytochrome c oxidase subunit 5a [K02264]
100595152: cytochrome c oxidase subunit 5b [K02265]
100595948: cytochrome c oxidase subunit 6a [K02266]
100582575: cytochrome c oxidase subunit 6a [K02266]
105738321: cytochrome c oxidase subunit 6b [K02267]
100606627: cytochrome c oxidase subunit 6b [K02267]
100588890: cytochrome c oxidase subunit 6c [K02268]
100585631: cytochrome c oxidase subunit 7a [K02270]
COX7A2L (100596162): cytochrome c oxidase subunit 7a [K02270]
100596832: cytochrome c oxidase subunit 7a [K02270]
100602515: cytochrome c oxidase subunit 7b [K02271]
100591930: cytochrome c oxidase subunit 7b [K02271]
115837591: cytochrome c oxidase subunit 7b [K02271]
100579903: cytochrome c oxidase subunit 7c [K02272]
115832449: cytochrome c oxidase subunit 8 [K02273]
115834767: cytochrome c oxidase subunit 8 [K02273]
115833541: cytochrome c oxidase subunit 8 [K02273]
100592800: cytochrome c oxidase assembly protein COX11, mitochondrial [K02258]
COX15 (100599631): cytochrome c oxidase assembly protein COX15 homolog isoform X1 [K02259; EC 1.17.99.9]
100604305: cytochrome c oxidase copper chaperone [K02260]
100603746: cytochrome c [K08738]
100600457: cytochrome c [K08738]
100580069: cytochrome c [K08738]
100598207: cytochrome c [K08738]
100599727: cytochrome c [K08738]
101179576: cytochrome c [K08738]
100604294: cytochrome c [K08738]
ATP5F1A (100606561): ATP synthase subunit alpha, mitochondrial [K02132]
ATP5F1B (100583743): ATP synthase subunit beta, mitochondrial [K02133; EC 7.1.2.2]
ATP5F1C (100584984): ATP synthase subunit gamma, mitochondrial isoform X1 [K02136]
ATP5F1D (100600336): ATP synthase subunit delta, mitochondrial isoform X1 [K02134]
ATP5F1E (100607086): ATP synthase subunit epsilon, mitochondrial [K02135]
ATP5PO (100587731): ATP synthase subunit O, mitochondrial [K02137]
ATP6 (16545236): ATP synthase F0 subunit 6 [K02126]
ATP5PB (100601615): ATP synthase F(0) complex subunit B1, mitochondrial [K02127]
ATP5MC1 (100581336): ATP synthase F(0) complex subunit C1, mitochondrial [K02128]
ATP5MC3 (100584861): ATP synthase F(0) complex subunit C3, mitochondrial [K02128]
ATP5MC2 (100580736): ATP synthase F(0) complex subunit C2, mitochondrial isoform X1 [K02128]
ATP5PD (100580901): ATP synthase subunit d, mitochondrial [K02138]
ATP5ME (100599795): ATP synthase subunit e, mitochondrial [K02129]
100604641: ATP synthase subunit f, mitochondrial-like isoform X1 [K02130]
ATP5MF (100596139): ATP synthase subunit f, mitochondrial [K02130]
ATP5MGL (100582261): putative ATP synthase subunit g 2, mitochondrial [K02140]
ATP5MG (100583412): ATP synthase subunit g, mitochondrial [K02140]
ATP5PF (100586928): ATP synthase-coupling factor 6, mitochondrial isoform X2 [K02131]
ATP8 (16545237): ATP synthase F0 subunit 8 [K02125]
ATP6V1A (100591065): V-type proton ATPase catalytic subunit A [K02145; EC 7.1.2.2]
ATP6V1B2 (100589839): V-type proton ATPase subunit B, brain isoform [K02147]
ATP6V1B1 (100581139): V-type proton ATPase subunit B, kidney isoform [K02147]
ATP6V1C1 (100602458): V-type proton ATPase subunit C 1 [K02148]
ATP6V1C2 (100592578): V-type proton ATPase subunit C 2 isoform X1 [K02148]
ATP6V1D (100587148): V-type proton ATPase subunit D [K02149]
ATP6V1E2 (100607588): V-type proton ATPase subunit E 2 [K02150]
ATP6V1E1 (100593410): V-type proton ATPase subunit E 1 [K02150]
ATP6V1F (100595027): V-type proton ATPase subunit F isoform X1 [K02151]
ATP6V1G2 (100581626): V-type proton ATPase subunit G 2 [K02152]
ATP6V1G3 (100605208): V-type proton ATPase subunit G 3 isoform X2 [K02152]
ATP6V1G1 (100596071): V-type proton ATPase subunit G 1 [K02152]
ATP6V1H (100587992): V-type proton ATPase subunit H isoform X1 [K02144]
ATP6V0A4 (100598544): V-type proton ATPase 116 kDa subunit a [K02154]
TCIRG1 (100583652): V-type proton ATPase 116 kDa subunit a isoform X1 [K02154]
ATP6V0A2 (100598741): V-type proton ATPase 116 kDa subunit a isoform X1 [K02154]
ATP6V0A1 (100603157): V-type proton ATPase 116 kDa subunit a isoform X1 [K02154]
ATP6V0C (100581942): V-type proton ATPase 16 kDa proteolipid subunit [K02155]
101178102: V-type proton ATPase 16 kDa proteolipid subunit-like [K02155]
ATP6V0B (100597955): V-type proton ATPase 21 kDa proteolipid subunit [K03661]
ATP6V0D1 (100583598): V-type proton ATPase subunit d 1 [K02146]
ATP6V0D2 (100580060): V-type proton ATPase subunit d 2 [K02146]
100590961: V-type proton ATPase subunit e 2 [K02153]
ATP6V0E1 (100592479): V-type proton ATPase subunit e 1 [K02153]
ATP6AP1 (100593870): V-type proton ATPase subunit S1 [K03662]
ATP4A (100593416): potassium-transporting ATPase alpha chain 1 isoform X1 [K01542; EC 7.2.2.19]
ATP4B (100603851): potassium-transporting ATPase subunit beta [K01543; EC 7.2.2.19]
ATP12A (100582869): potassium-transporting ATPase alpha chain 2 [K01544; EC 7.2.2.19]
105739360: inorganic pyrophosphatase-like [K01507; EC 3.6.1.1]
PPA2 (100603716): inorganic pyrophosphatase 2, mitochondrial isoform X1 [K01507; EC 3.6.1.1]
PPA1 (100587760): inorganic pyrophosphatase [K01507; EC 3.6.1.1]
LHPP (100594200): phospholysine phosphohistidine inorganic pyrophosphate phosphatase isoform X2 [K11725; EC 3.6.1.1, 3.1.3.-]

## Compounds on the reference map, across all species
H2O; ATP; NAD+; NADH; Oxygen; ADP; Orthophosphate; Diphosphate; Succinate; H+; Fumarate; Triphosphate

Name of this pathway: Oxidative phosphorylation - Nomascus leucogenys (northern white-cheeked gibbon)
KEGG pathway nle00190
Class: Metabolism > Energy metabolism

## Modules complete in this genome
NADH:ubiquinone oxidoreductase, mitochondria (M00142)
NADH dehydrogenase (ubiquinone) Fe-S protein/flavoprotein complex, mitochondria (M00143)
NADH dehydrogenase (ubiquinone) 1 alpha subcomplex (M00146)
NADH dehydrogenase (ubiquinone) 1 beta subcomplex (M00147)
Succinate dehydrogenase (ubiquinone) (M00148)
Cytochrome bc1 complex respiratory unit (M00151)
Cytochrome bc1 complex (M00152)
Cytochrome c oxidase (M00154)
F-type ATPase, eukaryotes (M00158)
V-type ATPase, eukaryotes (M00160)
